Organism: Aegilops tauschii
Source: MapMan bin assignment (PLAZA 5.0)

Component LUX (1):
AET3Gv21230100

Component ELF3 (1):
AET1Gv21045100

Component ELF4 (2):
AET4Gv20327200, AET5Gv20493300

MapMan bin: Multi-process regulation > circadian clock system > evening element regulation > Evening Complex (EC)
Identifier: 27.1.6.3
Parent bin: Multi-process regulation > circadian clock system > evening element regulation
Child terms with annotated genes: Multi-process regulation > circadian clock system > evening element regulation > Evening Complex (EC) > component LUX (1); Multi-process regulation > circadian clock system > evening element regulation > Evening Complex (EC) > component ELF3 (1); Multi-process regulation > circadian clock system > evening element regulation > Evening Complex (EC) > component ELF4 (2)
